Organism: Utricularia gibba
Source: MapMan bin assignment (PLAZA 5.0)

Genes assigned to this bin (1):
- unitig_92.g28118

MapMan bin: Nucleotide metabolism > purines > GMP biosynthesis > AMP deaminase activities > N6-methylated-AMP deaminase (MAPDA/ADAL)
Identifier: 6.1.2.1.2
Parent bin: Nucleotide metabolism > purines > GMP biosynthesis > AMP deaminase activities
